A6KB14
Organism: Rattus norvegicus (translated from human by orthology)
Evidence: text mining, prediction, high-throughput screens or automatic expansion of pathway diagrams; not curated as such by hand
Identifier: A6KB14

Text-mined or predicted regulation:
A6HWP9 induces transcription of A6KB14 [GEREDB; PMID 12703558]
Gli2 represses transcription of A6KB14 [TFactS, DoRothEA confidence D; PMID 14691458]
Transcription factors without a cited paper, each regulates transcription of A6KB14: A0A8I5ZMQ8, A6IHU9, Egr1, Fos, Foxa1, Gata3, Tfap2c [PAZAR, DoRothEA confidence D]; A0A8I6AEB9 [ReMap, DoRothEA confidence D]; Batf, Bcl11a, Ep300, Mef2a, Mef2c, Pax5, Sp1, Spi1, Tcf12 [ENCODE-distal]; Kmt2a [IntAct, DoRothEA confidence D]; Suz12 [ENCODE-proximal]